Amino acid metabolism > biosynthesis > pyruvate family
Hordeum vulgare, MapMan bin assignment (PLAZA 5.0)

Identifier: 4.1.3
Parent bin: Amino acid metabolism > biosynthesis
Child terms with annotated genes: Amino acid metabolism > biosynthesis > pyruvate family > alanine (4); Amino acid metabolism > biosynthesis > pyruvate family > pyruvate-derived amino acids (15)

Amino acid metabolism > biosynthesis > pyruvate family > alanine (4):
Horvu_MOREX_1H01G121800, Horvu_MOREX_2H01G206400, Horvu_MOREX_5H01G087600, Horvu_MOREX_5H01G361500

Amino acid metabolism > biosynthesis > pyruvate family > pyruvate-derived amino acids (15):
- Horvu_MOREX_1H01G011500
- Horvu_MOREX_1H01G339400
- Horvu_MOREX_1H01G585200
- Horvu_MOREX_2H01G588000
- Horvu_MOREX_2H01G778900
- Horvu_MOREX_3H01G005700
- Horvu_MOREX_4H01G094900
- Horvu_MOREX_4H01G370600
- Horvu_MOREX_4H01G522600
- Horvu_MOREX_5H01G233800
- Horvu_MOREX_6H01G091500
- Horvu_MOREX_6H01G329200
- Horvu_MOREX_6H01G369900
- Horvu_MOREX_6H01G444500
- Horvu_MOREX_7H01G359500
